One subsystem of Bipolaris_sorokiniana_COBRApy_compatible (JorgeAEP/JorgeEspejel_MasterThesis), a genome-scale metabolic model of Bipolaris sorokiniana: 3 reactions and 3 genes.

reaction | equation | compartment | EC | gene rule | PMID
ATP:L-glutamate 5-phosphotransferase | ATP + L-Glutamate ⇌ ADP + L-Glutamyl 5-phosphate | system | 2.7.2.11 | COCSADRAFT_37234 or COCSADRAFT_189836 | -
L-glutamate-5-semialdehyde:NADP+ 5-oxidoreductase (phosphorylating) | NADP+ + Orthophosphate + L-Glutamate 5-semialdehyde ⇌ NADPH + H+ + L-Glutamyl 5-phosphate | system | 1.2.1.41 | COCSADRAFT_37234 | -
CoA nucleotidohydrolase | H2O + CoA ⇌ Adenosine 3',5'-bisphosphate + Pantetheine 4'-phosphate | system | 3.6.1.77 | COCSADRAFT_110350 | -

Subsystem: Carbapenem biosynthesis